EMBL GEMs Gramella portivictoriae DSM 23547, a genome-scale metabolic model of Gramella portivictoriae DSM 23547: subsystems with one or two reactions
The model file names no subsystems; reactions are grouped by the subsystem or pathway that their identifiers have in BiGG, VMH, KEGG or MetaCyc, so a group may be only a fragment of its pathway.

Ubiquinone and other terpenoid-quinone biosynthesis
1. 2 succinyl 6 hydroxy 2 4 cyclohexadiene 1 carboxylate synthase, EC 2.2.1.9, 2.5.1.64, 4.1.1.71
   2-Oxoglutarate + H+ + Isochorismate → 2-Succinyl-6-hydroxy-2,4-cyclohexadiene-1-carboxylate + CO2 + Pyruvate  (cytosol)
   Genes: WP_026915669.1

PHAs Metabolism
1. 3 Hydroxyacyl ACPCoA Transacylase
   (R)-3-Hydroxytetradecanoyl-[acyl-carrier protein] + Coenzyme A ⇌ Acyl carrier protein + (R)-3-hydroxytetradecanoyl-coa  (cytosol)
2. 3R  3 Hydroxyacyl CoANADP oxidoreductase, EC 1.1.1.36
   3-Oxotetradecanoyl-CoA + H+ + Nicotinamide adenine dinucleotide phosphate - reduced ⇌ Nicotinamide adenine dinucleotide phosphate + (R)-3-hydroxytetradecanoyl-coa  (cytosol)
   Genes: WP_026913741.1

Urea cycle and metabolism of amino groups
1. 4-Aminobutyraldehyde:NAD+ oxidoreductase, EC 1.2.1.3
   4-Aminobutanal + H2O + Nicotinamide adenine dinucleotide phosphate → 4-Aminobutanoate + 2 H+ + Nicotinamide adenine dinucleotide phosphate - reduced  (cytosol)
   Genes: WP_026915023.1

Carbohydrate Metabolism
1. Acetolactate decarboxylase, EC 4.1.1.5
   (S)-2-Acetolactate + H+ → CO2 + R Acetoin  (cytosol)

Vitamins and Cofactor Biosynthesis
1. Acyl Carrier Protein Synthase, EC 3.6.1.-
   Coenzyme A + H2O → 2 H+ + Pantetheine 4'-phosphate + Adenosine 3',5'-bisphosphate  (cytosol)
   Genes: WP_026915972.1
2. Phosphopantothenate-cysteine ligase, EC 6.3.2.5
   D-4'-Phosphopantothenate + CTP + L-Cysteine → N-((R)-4-Phosphopantothenoyl)-L-cysteine + CDP + H+ + Phosphate  (cytosol)
   Genes: WP_026914980.1

Nucleotides
1. Adenylate kinase (d form)
   DAMP + DATP ⇌ 2 DADP  (cytosol)
   Genes: WP_084509766.1
2. Sulfate adenylyltransferase, EC 2.7.7.4
   ATP + H+ + Sulfate → Adenosine 5'-phosphosulfate + Diphosphate  (cytosol)
   Genes: WP_026914294.1 and WP_026914295.1

IMP Biosynthesis
1. Phosphoribosylaminoimidazole carboxylase, EC 4.1.1.21
   5-amino-1-(5-phospho-D-ribosyl)imidazole + CO2 ⇌ 5-amino-1-(5-phospho-D-ribosyl)imidazole-4-carboxylate + H+  (cytosol)
   Genes: WP_026915123.1 and WP_026915124.1

Redox Metabolism
1. Peroxidase (multiple substrates), EC 1.11.1.7
   Hydrogen peroxide + Methanol → Formaldehyde + 2 H2O  (cytosol)
   Genes: WP_026913891.1
2. Aldehyde dehydrogenase  formaldehyde  NAD, EC 1.2.1.46
   Formaldehyde + H2O + Nicotinamide adenine dinucleotide → Formate + 2 H+ + Nicotinamide adenine dinucleotide - reduced  (cytosol)
   Genes: WP_026914860.1

Starch metabolism
1. Amylose hydrolysis by alpha-1,4-amylase
   199 H2O + Amylose (n=300 repeat units, alpha-1,4-glc) → 100 D-Glucose + 100 Maltose  (extracellular space)
   Genes: WP_026915619.1

Phenylalanine, tyrosine and tryptophan biosynthesis
1. Anthranilate synthase 2, EC 4.1.3.27
   Chorismate + Ammonium → Anthranilate + H+ + H2O + Pyruvate  (cytosol)
   Genes: WP_026915291.1 and WP_051201442.1

Alternate Carbon and Nitrogen source, Amines and Polyamines Metabolism
1. Betaine-aldehyde dehydrogenase, EC 1.2.1.8
   Betaine aldehyde + H2O + Nicotinamide adenine dinucleotide phosphate → Glycine betaine + 2 H+ + Nicotinamide adenine dinucleotide phosphate - reduced  (cytosol)
   Genes: WP_026914946.1
2. CHOLINE-SULFATASE-RXN, EC 3.1.6.6
   H2O + Choline sulfate → Choline + H+ + Sulfate  (cytosol)
   Genes: WP_026914325.1

Transport, ABC system
1. Choline sulfate ABC transporter
   ATP [cytosol] + H2O [cytosol] + Choline sulfate [periplasm] → ADP [cytosol] + H+ [cytosol] + Phosphate [cytosol] + Choline sulfate [cytosol]

Membrane bioenergetics
1. Menaquinol oxidase  71 protons
   2 H+ [cytosol] + 0.5 O2 [cytosol] + Menaquinol 7 [cytosol] → H2O [cytosol] + 2 H+ [extracellular space] + Menaquinone 7 [cytosol]
2. NADH dehydrogenase  Menaquinone 7  no proton
   H+ + Nicotinamide adenine dinucleotide - reduced + Menaquinone 7 → Nicotinamide adenine dinucleotide + Menaquinol 7  (cytosol)
   Genes: WP_026915976.1

Secondary transporters
1. 2-dehydro-3-deoxy-D-gluconate transport via proton symport, reversible
   2-Dehydro-3-deoxy-D-gluconate [extracellular space] + H+ [extracellular space] ⇌ 2-Dehydro-3-deoxy-D-gluconate [cytosol] + H+ [cytosol]

UTP/CTP de novo Synthesis
1. DHORD3, EC 1.3.3.1
   (S)-Dihydroorotate + Menaquinone 6 ⇌ Orotate + Menaquinol 6  (cytosol)
   Genes: WP_026915365.1

Tetrahydrobiopterin
1. 6,7-dihydropteridine reductase, EC 1.5.1.34
   H+ + Nicotinamide adenine dinucleotide - reduced + 6,7-Dihydrobiopterin → Nicotinamide adenine dinucleotide + Tetrahydrobiopterin  (cytosol)
   Genes: WP_026915580.1

Pyrimidine catabolism
1. Dihydrouracil dehydrogenase (NADP), EC 1.3.1.2
   5,6-dihydrouracil + Nicotinamide adenine dinucleotide phosphate ⇌ H+ + Nicotinamide adenine dinucleotide phosphate - reduced + Uracil  (cytosol)
   Genes: WP_026913676.1

Cellulose Metabolism
1. Endoglucanase (beta-1,4 glc) (extracellular)
   124 H2O + Celluose (n=500 repeating units, beta-1,4 glc) → 125 Cellulose (n=4 repeating units)  (extracellular space)
   Genes: WP_026913576.1

Fatty Acid Metabolism
1. FAO10
   ATP + 9 Coenzyme A + 7 Flavin adenine dinucleotide oxidized + 8 H2O + 8 Nicotinamide adenine dinucleotide + Octadecenoate (n-C18:1) → 9 Acetyl-CoA + AMP + 7 Flavin adenine dinucleotide reduced + 8 H+ + 8 Nicotinamide adenine dinucleotide - reduced + Diphosphate  (cytosol)

Glycolysis
1. GADktpp, EC 1.1.99.3
   Flavin adenine dinucleotide oxidized [cytosol] + D-Gluconate [periplasm] ⇌ Flavin adenine dinucleotide reduced [cytosol] + 2-Dehydro-D-gluconate [periplasm]
   Genes: WP_026914568.1 and WP_026915989.1

One carbon pool by folate
1. Glycine cleavage complex, EC 2.1.2.10
   5,6,7,8-Tetrahydrofolate + S Aminomethyldihydrolipoylprotein → 5,10-Methylenetetrahydrofolate + Ammonium + Dihydrolipolprotein  (cytosol)
   Genes: WP_026916129.1

Membrane Metabolism
1. GGLUCT2
   5 L Glutamyl L alanine → L-Alanine + 5-Oxoproline  (cytosol)

Glyoxylate and dicarboxylate metabolism
1. Glycine oxidase, EC 1.4.3.19, 1.4.3.3
   Glycine + H2O + O2 → Glyoxylate + Hydrogen peroxide + Ammonium  (cytosol)
   Genes: WP_026914880.1
2. Glyoxylate oxidase
   Glyoxylate + H2O + Nicotinamide adenine dinucleotide → 2 H+ + Nicotinamide adenine dinucleotide - reduced + Oxalate  (cytosol)
   Genes: WP_026915023.1

Glycogen Metabolism
1. Glycogen hydrolysis by samylases
   1124 H2O + Glycogen (n=1500 repeat units) (glc alpha 1,4/6 glc) → 750 D-Glucose + 375 Maltose  (extracellular space)
   Genes: WP_026915619.1

Terpenoid backbone biosynthesis
1. Hydroxymethylglutaryl-CoA lyase, EC 4.1.3.4
   Hydroxymethylglutaryl CoA → Acetoacetate + Acetyl-CoA  (cytosol)
   Genes: WP_026915367.1

Fatty acid synthesis
1. B-ketoacyl synthetase (n-C18:1)
   Acetyl-CoA + 22 H+ + 8 Malonyl-CoA + 15 Nicotinamide adenine dinucleotide phosphate - reduced → 8 CO2 + 9 Coenzyme A + 7 H2O + 15 Nicotinamide adenine dinucleotide phosphate + Octadecenoate (n-C18:1)  (cytosol)
   Genes: WP_026913788.1 and WP_026915117.1
2. B-ketoacyl synthetase (n-C16:1)
   Acetyl-CoA + 19 H+ + 7 Malonyl-CoA + 13 Nicotinamide adenine dinucleotide phosphate - reduced → 7 CO2 + 8 Coenzyme A + 6 H2O + Hexadecenoate (n-C16:1) + 13 Nicotinamide adenine dinucleotide phosphate  (cytosol)
   Genes: WP_026913788.1 and WP_026915117.1

Fatty acid elongation
1. B-ketoacyl synthetase (palmitate, n-C16:0), EC 2.3.1.85
   Acetyl-CoA + 20 H+ + 7 Malonyl-CoA + 14 Nicotinamide adenine dinucleotide phosphate - reduced → 7 CO2 + 8 Coenzyme A + 6 H2O + Hexadecanoate (n-C16:0) + 14 Nicotinamide adenine dinucleotide phosphate  (cytosol)
   Genes: WP_026913788.1 and WP_026915117.1

Channel-type facilitator
1. Potassium transport out via proton antiport
   Potassium [cytosol] + H+ [extracellular space] → H+ [cytosol] + Potassium [extracellular space]
   Genes: WP_026913945.1 or WP_026913946.1 or WP_026913947.1 or WP_026913948.1 or WP_026913950.1 or WP_026913951.1

Respiratory chain
1. LDH D1
   D-Lactate + Menaquinone 6 → Pyruvate + Menaquinol 6  (cytosol)

Laminarine Metabolism
1. Laminarinase (extracellular)
   14 H2O + Laminarin (n=30 repeat units, beta -1,3 glc) → 15 Laminaribiose  (extracellular space)
   Genes: WP_035695385.1

1 2 Propanediol Catabolism
1. Methylmalonate-semialdehyde dehydrogenase (propanol), EC 1.2.1.87
   Coenzyme A + Nicotinamide adenine dinucleotide + Propanal ⇌ H+ + Nicotinamide adenine dinucleotide - reduced + Propanoyl-CoA  (cytosol)

Starch and sucrose metabolism
1. Maltose phosphorylase, EC 2.4.1.8
   Maltose + Phosphate → D-Glucose + Beta D Glucose 1 phosphate  (cytosol)
   Genes: WP_026915618.1
2. Alpha,alpha-trehalase, EC 3.2.1.28
   H2O + Trehalose → 2 D-Glucose  (extracellular space)
   Genes: WP_084509754.1

Nicotinate and nicotinamide metabolism
1. NAPRTase, EC 2.4.2.11
   H+ + Nicotinate + 5-Phospho-alpha-D-ribose 1-diphosphate → Nicotinate D-ribonucleotide + Diphosphate  (cytosol)
   Genes: WP_026914785.1

Other
1. Ammomnium proton dissociation
   H+ + Ammonia ⇌ Ammonium  (cytosol)
   Genes: none (spontaneous)

Biomass and maintenance functions
1. Nucleoside-triphosphatase (ATP), EC 3.6.4.9
   ATP + H2O → ADP + H+ + Phosphate  (cytosol)
   Genes: WP_026914312.1 or WP_026915271.1 or WP_026915663.1
2. ATP maintenance requirement, EC 3.6.1.15, 3.6.1.3, 3.6.1.5
   ATP + H2O → ADP + H+ + Phosphate  (cytosol)
   Genes: none (spontaneous)

Nitrite metabolism
1. NTRARz
   Nitrate + Reduced thioredoxin → H2O + Nitrite + Oxidized thioredoxin  (cytosol)
   Genes: WP_026915590.1

Glutathione metabolism
1. 5-Oxoproline amidohydrolase (ATP-hydrolysing) (ir), EC 3.5.2.9
   ATP + 2 H2O + 5-Oxoproline → ADP + L-Glutamate + H+ + Phosphate  (cytosol)

Aromatic Acid Breakdown
1. Phenylacetic acid transport via outer membrane porin
   Phenylacetic acid [extracellular space] ⇌ Phenylacetic acid [periplasm]
   Genes: WP_035696132.1

Gluconeogenesis
1. Pyruvate dehydrogenase (lipoamide), EC 1.2.4.1
   H+ + Pyruvate + Lipoamide → CO2 + S-Acetyldihydrolipoamide  (cytosol)
   Genes: WP_026915050.1
2. Pyruvate dehydrogenase (dihydrolipoamide) reversible, EC 2.3.1.12
   Coenzyme A + S-Acetyldihydrolipoamide ⇌ Acetyl-CoA + Dihydrolipoamide  (cytosol)

Homogentisate Pathway
1. L-Phenylalanine,tetrahydrobiopterin:oxygen oxidoreductase (4-hydroxylating) Phenylalanine, tyrosine and tryptophan biosynthesis EC:1.14.16.1
   O2 + L-Phenylalanine + Tetrahydrobiopterin → H2O + L-Tyrosine + 6,7-Dihydrobiopterin  (cytosol)
   Genes: WP_026914194.1

Propanoate metabolism
1. Propionyl-CoA carboxylase, EC 6.4.1.3
   ATP + Bicarbonate + Propanoyl-CoA → ADP + H+ + (S)-Methylmalonyl-CoA + Phosphate  (cytosol)
   Genes: WP_026915947.1 or (WP_026915945.1 and WP_026915947.1)

Respiration
1. Polyphosphate kinase
   ATP + Diphosphate → ADP + Inorganic triphosphate  (cytosol)
   Genes: WP_026914438.1 or WP_026916361.1
2. Polyphosphate kinase
   ATP + Phosphate → ADP + Diphosphate  (cytosol)
   Genes: WP_026914438.1 or WP_026916361.1

Vitamin B6 metabolism
1. Pyridoxine oxidase, EC 1.4.3.5
   O2 + Pyridoxine → Hydrogen peroxide + Pyridoxal  (cytosol)
   Genes: WP_026916130.1 or WP_026916363.1

Pyridoxine Metabolism
1. Pyridoxal oxidase, EC 1.4.3.5
   2 Hydrogen peroxide + Pyridoxamine → 2 H2O + Ammonium + 0.5 O2 + Pyridoxal  (cytosol)
   Genes: WP_026916363.1

Raffinose Metabolism
1. Raffinose hydrolyzing enzyme, EC 3.2.1.26
   H2O + Raffinose → D-Fructose + Melibiose  (cytosol)
   Genes: WP_051201307.1 or WP_084509716.1

Alternate Carbon source
1. Raffinose hydrolase, EC 3.2.1.26
   H2O + Raffinose → D-Fructose + Melibiose  (periplasm)
   Genes: WP_051201307.1

Pentose and glucuronate interconversions
1. Ribitol transport in via proton symporter
   H+ [extracellular space] + Ribitol [extracellular space] → H+ [cytosol] + Ribitol [cytosol]
2. Ribitol dehydrogenase, EC 1.1.1.56
   Nicotinamide adenine dinucleotide + Ribitol ⇌ H+ + Nicotinamide adenine dinucleotide - reduced + D-Ribulose  (cytosol)
   Genes: WP_026915519.1

Glycogen and sucrose metabolism
1. Sucrose phosphate synthase, EC 2.4.1.14
   D-Fructose 6-phosphate + UDPglucose → H+ + Sucrose 6-phosphate + UDP  (cytosol)

SUC transport
1. Sucrose transport in via ABC transport
   ATP [cytosol] + H2O [cytosol] + Sucrose [extracellular space] → ADP [cytosol] + H+ [cytosol] + Phosphate [cytosol] + Sucrose [cytosol]

Lipopolysaccharide biosynthesis
1. DTDP-4-dehydrorhamnose reductase, EC 1.1.1.133
   DTDP-L-rhamnose + Nicotinamide adenine dinucleotide phosphate ⇌ DTDP-4-dehydro-6-deoxy-L-mannose + H+ + Nicotinamide adenine dinucleotide phosphate - reduced  (cytosol)
   Genes: WP_026913635.1

Cofactor and Prosthetic Group Metabolism
1. Hydrogen peroxide reductase (thioredoxin), EC 1.11.1.16
   Hydrogen peroxide + Reduced thioredoxin → 2 H2O + Oxidized thioredoxin  (cytosol)
   Genes: (WP_026913797.1 and WP_026916315.1) or (WP_026914648.1 and WP_026916315.1) or (WP_026915379.1 and WP_026916315.1)

Aminosugar metabolism
1. UDP-N-acetyl-D-glucosamine 2-epimerase (Hydrolysis), EC 5.1.3.7
   H2O + UDP-N-acetyl-D-glucosamine → N-Acetyl-D-mannosamine + H+ + UDP  (cytosol)
   Genes: WP_026915714.1

UREA CYCLE
1. Urease, EC 3.5.1.5
   2 H+ + H2O + Urea → CO2 + 2 Ammonium  (cytosol)